Organism: Chelatococcus caeni. Proteins placed by automatic annotation (unreviewed entries).

Sub-pathway: L-homoserine from L-aspartate
Step 1 of 3: aspartate kinase (EC 2.7.2.4). Genes: GGR16_004310 (A0A840C341)
  L-aspartate + ATP = 4-phospho-L-aspartate + ADP [RHEA:23776]
Step 2 of 3: aspartate-semialdehyde dehydrogenase (EC 1.2.1.11). Genes: asd (GGR16_004339, A0A840C5L1)
  L-aspartate 4-semialdehyde + phosphate + NADP(+) = 4-phospho-L-aspartate + NADPH + H(+) [RHEA:24284]

Sub-pathway: L-methionine from L-homocysteine (MetH route)
Step 1 of 1: methionine synthase (EC 2.1.1.13). Genes: GGR16_002982 (A0A840C2S6)
  (6S)-5-methyl-5,6,7,8-tetrahydrofolate + L-homocysteine = (6S)-5,6,7,8-tetrahydrofolate + L-methionine [RHEA:11172]

Sub-pathway: O-acetyl-L-homoserine from L-homoserine
Step 1 of 1: homoserine O-acetyltransferase (EC 2.3.1.31). Genes: metXA (GGR16_004333, A0A840C8U5)
  L-homoserine + acetyl-CoA = O-acetyl-L-homoserine + CoA [RHEA:13701]

Not placed at a step:
Other members. Genes: GGR16_002665 (A0A840BVV7), GGR16_002442 (A0A840BXY5)

Pathway: L-methionine biosynthesis via de novo pathway (amino-acid biosynthesis) in Chelatococcus caeni.
